Pyridoxal phosphate biosynthesis in Candidatus Symbiobacter mobilis CR

Genome GCF_000477435.1 (Betaproteobacteria); 4 of 8 orthologous groups present.

- dxs, Deoxyxylulose-5-phosphate synthase (COG1154; EC 2.2.1.7): CENROD_RS11755 (WP_022776599.1, 623 aa)
- pdxA, 4-hydroxy-L-threonine phosphate dehydrogenase PdxA (COG1995; EC 1.1.1.262): CENROD_RS01205 (WP_022771234.1, 363 aa)
- pdxJ, Pyridoxine 5'-phosphate synthase PdxJ (COG0854; EC 2.6.99.2): CENROD_RS11340 (WP_022776514.1, 286 aa)
- pdxH, Pyridoxine/pyridoxamine 5'-phosphate oxidase (COG0259; EC 1.4.3.5): CENROD_RS11310 (WP_022776507.1, 220 aa)
Not found in this genome: PdxB (COG1052), pdxK (COG2240), SNZ1 (COG0214), SNZ2 (COG0311)
